One subsystem of EMBL GEMs Frankia casuarinae CcI3, a genome-scale metabolic model of Frankia casuarinae CcI3: 3 reactions and 3 genes.
The model file names no subsystems; reactions are grouped by the subsystem or pathway that their identifiers have in BiGG, VMH, KEGG or MetaCyc, so a group may be only a fragment of its pathway.

reaction | equation | compartment | EC | gene rule | PMID
HSDx | L-Homoserine + NAD+ ⇌ L-Aspartate 4-semialdehyde + H+ + NADH | cytosol | 1.1.1.3 | WP_011438101.1 | -
L-allo-Threonine Aldolase | L-Allo-threonine → Acetaldehyde + Glycine | cytosol | 4.1.2.5 | WP_011435077.1 | -
Threonine aldolase | L-Threonine → Acetaldehyde + Glycine | cytosol | 4.1.2.5 | WP_011435077.1 or WP_011438093.1 | -

Subsystem: Glycine, serine, alanine, and threonine metabolism